Organism: Dictyostelium discoideum

Inferred computationally, by protein orthology, from the curated human pathway; names of forms and residue numbers follow that pathway's proteins.

Steps:

Step 1: CES1 hydrolyses sacubitril to sacubitrilat
Reaction: sacubitril + H2O => sacubitrilat + EtOH
Takes place in: cytosol
Enzyme or catalyst: CES1 trimer [lipid droplet], carboxylesterase activity (EC 3.1.1.1)
Where:
  sacubitril = sacubitril [Guide to Pharmacology:7857]
  sacubitrilat = sacubitrilat [Guide to Pharmacology:7858]
  EtOH = ethanol
  CES1 trimer = complex of 3 Homologues of CES1
  Homologues of CES1 = any of D2(18-567), cryS(18-567), CES1 (DDB_G0291344), CES1 (DDB_G0285555), CES1 (DDB_G0279717), CES1 (DDB_G0276969)
PMID: 26817948

Participating genes (6): D2, DDB_G0276969, DDB_G0279717, DDB_G0285555, DDB_G0291344, cryS

Name of the pathway: Physiological factors
Reactome R-DDI-5578768; GO: regulation of cardiac conduction (GO:1903779)

Parent pathway: Cardiac conduction

PMID: 25202235